Arginine and proline metabolism in Enterobacter cloacae ERR2221117
Subsystem of AGORA2 Enterobacter cloacae ERR2221117, a genome-scale metabolic model of Enterobacter cloacae ERR2221117, version 2.01. It holds 37 reactions and 42 genes.

1. 5-deoxyadenosine nuclosidase
   5-Deoxyadenosine + H2O -> 5-deoxyribose + Adenine  (cytosol)

2. acetylglutamate kinase, EC 2.7.2.8
   N-acetyl-L-glutamate(2-) + ATP -> N-acetyl-L-gamma-glutamyl phosphate(3-) + ADP  (cytosol)
   Genes: ERR2221117.contigs.RAST.CDS.2493

3. Trans-aconitate methyltransferase, EC 2.1.1.144
   trans-Aconitate + S-Adenosyl-L-methionine -> E-3-carboxy-2-pentenedioate 6-methyl ester + S-Adenosyl-L-homocysteine  (cytosol)
   Genes: ERR2221117.contigs.RAST.CDS.3944

4. acetylornithine transaminase, EC 2.6.1.11
   N(2)-acetyl-L-ornithine + 2-Oxoglutarate <-> 2-acetamido-5-oxopentanoate + L-glutamate  (cytosol)
   Genes: ERR2221117.contigs.RAST.CDS.1645

5. glutamate 5-kinase, EC 2.7.2.11
   ATP + L-glutamate -> ADP + L-Glutamate 5-phosphate  (cytosol)
   Genes: ERR2221117.contigs.RAST.CDS.2170

6. Glutamate-5-semialdehyde dehydrogenase, reversible, EC 1.2.1.41
   L-Glutamate 5-phosphate + H+ + NADPH <-> L-Glutamate 5-semialdehyde + NADP+ + phosphate  (cytosol)
   Genes: ERR2221117.contigs.RAST.CDS.2171

7. Adenosylmethionine Decarboxylase, EC 4.1.1.50
   S-Adenosyl-L-methionine + H+ -> S-Adenosylmethioninamine + CO2  (cytosol)
   Genes: ERR2221117.contigs.RAST.CDS.1284

8. allophanate hydrolase, EC 3.5.1.54
   Allophanate + H2O + 3 H+ -> 2 CO2 + 2 Ammonium  (cytosol)
   Genes: ERR2221117.contigs.RAST.CDS.3045 and ERR2221117.contigs.RAST.CDS.3046

9. amidase, EC 3.5.1.4
   4-Guanidinobutanamide + H2O -> 4-Guanidinobutanoate + Ammonium  (cytosol)
   Genes: ERR2221117.contigs.RAST.CDS.2152 or ERR2221117.contigs.RAST.CDS.2988

10. amidase, EC 3.5.1.4
   H2O + 2-Phenylacetamide -> Ammonium + phenylacetate  (cytosol)
   Genes: ERR2221117.contigs.RAST.CDS.2988 or ERR2221117.contigs.RAST.CDS.2152

11. amidase, EC 3.5.1.4
   Acetamide + H2O -> Acetate + Ammonium  (cytosol)
   Genes: ERR2221117.contigs.RAST.CDS.2152 or ERR2221117.contigs.RAST.CDS.2988

12. amidase, EC 3.5.1.4
   Acrylamide + H2O -> acrylate + Ammonium  (cytosol)
   Genes: ERR2221117.contigs.RAST.CDS.2152 or ERR2221117.contigs.RAST.CDS.2988

13. Arginine deiminase, EC 3.5.3.6
   L-arginine + H2O -> L-citrulline + Ammonium  (cytosol)
   Genes: ERR2221117.contigs.RAST.CDS.3364

14. arginine decarboxylase, EC 4.1.1.19
   L-arginine + H+ -> agmatinium(2+) + CO2  (cytosol)
   Genes: ERR2221117.contigs.RAST.CDS.2087

15. agmatinase, EC 3.5.3.11
   agmatinium(2+) + H2O -> Putrescine + Urea  (cytosol)
   Genes: ERR2221117.contigs.RAST.CDS.2088

16. Putrescine Transaminase, EC 2.6.1.29
   2-Oxoglutarate + Putrescine -> 4-Aminobutanal + L-glutamate  (cytosol)
   Genes: ERR2221117.contigs.RAST.CDS.1964

17. urease, EC 3.5.1.5
   H2O + 2 H+ + Urea -> CO2 + 2 Ammonium  (cytosol)
   Genes: (ERR2221117.contigs.RAST.CDS.1983 and ERR2221117.contigs.RAST.CDS.1982 and ERR2221117.contigs.RAST.CDS.1981) or (ERR2221117.contigs.RAST.CDS.1978 and ERR2221117.contigs.RAST.CDS.1984 and ERR2221117.contigs.RAST.CDS.1977 and ERR2221117.contigs.RAST.CDS.1980)

18. Arginine succinyltransferase, EC 2.3.1.109
   L-arginine + Succinyl-CoA -> CoA + H+ + N2-Succinyl-L-arginine  (cytosol)
   Genes: ERR2221117.contigs.RAST.CDS.4317

19. Succinylarginine dihydrolase, EC 2.6.1.69
   2 H2O + 2 H+ + N2-Succinyl-L-arginine -> CO2 + 2 Ammonium + N2-Succinyl-L-ornithine  (cytosol)
   Genes: ERR2221117.contigs.RAST.CDS.4319

20. Succinylornithine transaminase, EC 2.6.1.81
   2-Oxoglutarate + N2-Succinyl-L-ornithine -> L-glutamate + N2-Succinyl-L-glutamate 5-semialdehyde  (cytosol)
   Genes: ERR2221117.contigs.RAST.CDS.4316

21. Succinylglutamic semialdehyde dehydrogenase, EC 1.2.1.71
   H2O + NAD+ + N2-Succinyl-L-glutamate 5-semialdehyde -> 2 H+ + NADH + N2-Succinyl-L-glutamate  (cytosol)
   Genes: ERR2221117.contigs.RAST.CDS.4318

22. Succinylglutamate desuccinylase, EC 3.5.1.96
   H2O + N2-Succinyl-L-glutamate -> L-glutamate + Succinate  (cytosol)
   Genes: ERR2221117.contigs.RAST.CDS.4320

23. Carbamate kinase, EC 2.7.2.2
   ATP + CO2 + Ammonium <-> ADP + Carbamoyl phosphate + 2 H+  (cytosol)
   Genes: ERR2221117.contigs.RAST.CDS.3365 or ERR2221117.contigs.RAST.CDS.919

24. L-Erythro-4-Hydroxyglutamate:2-Oxoglutarate Aminotransferase, EC 2.6.1.1
   2-Oxoglutarate + erythro-4-hydroxy-L-glutamate(1-) -> 4-hydroxy-2-oxoglutarate(2-) + L-glutamate  (cytosol)
   Genes: ERR2221117.contigs.RAST.CDS.4045 or ERR2221117.contigs.RAST.CDS.3314 or ERR2221117.contigs.RAST.CDS.3995 or ERR2221117.contigs.RAST.CDS.2815

25. 2-dehydro-3-deoxy-phosphogluconate aldolase, EC 4.1.2.14
   4-hydroxy-2-oxoglutarate(2-) <-> glyoxylate + Pyruvate  (cytosol)
   Genes: ERR2221117.contigs.RAST.CDS.497 and (ERR2221117.contigs.RAST.CDS.3386 or ERR2221117.contigs.RAST.CDS.497)

26. methylthioadenosine nucleosidase, EC 3.2.2.16
   5-Methylthioadenosine + H2O -> 5-Methylthio-D-ribose + Adenine  (cytosol)
   Genes: ERR2221117.contigs.RAST.CDS.1245 and ERR2221117.contigs.RAST.CDS.1245

27. 5-methylthioribose kinase, EC 2.7.1.100
   5-Methylthio-D-ribose + ATP -> 5-Methylthio-5-deoxy-D-ribose 1-phosphate + ADP + H+  (cytosol)
   Genes: ERR2221117.contigs.RAST.CDS.2954

28. 5-Methylthioribose-1-Phosphate Isomerase, EC 5.3.1.23
   5-Methylthio-5-deoxy-D-ribose 1-phosphate <-> 5-Methylthio-5-deoxy-D-ribulose 1-phosphate  (cytosol)
   Genes: ERR2221117.contigs.RAST.CDS.2955

29. 5-Methylthio-5-Deoxy-D-Ribulose 1-Phosphate Dehydratase, EC 4.2.1.109
   5-Methylthio-5-deoxy-D-ribulose 1-phosphate -> 2,3-diketo-5-methylthio-1-phosphopentane + H2O  (cytosol)
   Genes: ERR2221117.contigs.RAST.CDS.2959

30. L-ProlineNADP+ 5-oxidoreductase, EC 1.5.1.2
   NADP+ + L-proline <-> 1-Pyrroline-5-carboxylate + 2 H+ + NADPH  (cytosol)
   Genes: ERR2221117.contigs.RAST.CDS.714

31. L-ProlineNAD+ 5-Oxidoreductase, EC 1.5.1.2, 1.5.99.8
   NAD+ + L-proline -> 1-Pyrroline-5-carboxylate + 2 H+ + NADH  (cytosol)
   Genes: ERR2221117.contigs.RAST.CDS.714

32. Proline Dehydrogenase, EC 1.5.-.-, 1.5.99.8
   FAD + L-proline -> 1-Pyrroline-5-carboxylate + FADH2 + H+  (cytosol)
   Genes: ERR2221117.contigs.RAST.CDS.4107

33. Proline dehydrogenase (trans-4-Hydroxy-L-proline), EC 1.5.99.8
   trans-4-hydroxy-L-proline + FAD <-> L-1-Pyrroline-3-hydroxy-5-carboxylate + FADH2 + H+  (cytosol)
   Genes: ERR2221117.contigs.RAST.CDS.4107

34. Glutathionylspermidine amidase, EC 3.5.1.78
   Glutathionylspermidine + H2O -> Reduced glutathione + Spermidine  (cytosol)
   Genes: ERR2221117.contigs.RAST.CDS.2041

35. Glutathionylspermidine synthetase, EC 6.3.1.8
   ATP + Reduced glutathione + Spermidine -> ADP + Glutathionylspermidine + H+ + phosphate  (cytosol)
   Genes: ERR2221117.contigs.RAST.CDS.2041

36. Spermidine acetyltransferase, EC 2.3.1.57
   Acetyl-CoA + Spermidine -> N(1)-acetylspermidinium(2+) + CoA + H+  (cytosol)
   Genes: ERR2221117.contigs.RAST.CDS.594

37. Spermidine acetyltransferase (N8), EC 2.3.1.57, 2.6.1.29
   Acetyl-CoA + Spermidine -> CoA + H+ + N(8)-acetylspermidinium(2+)  (cytosol)
   Genes: ERR2221117.contigs.RAST.CDS.594